(S)-3-hydroxy-3-methylglutaryl-CoA degradation in Gadus morhua

Class: Metabolic intermediate metabolism. Proteins placed by automatic annotation (unreviewed entries).

Sub-pathway: acetoacetate from (S)-3-hydroxy-3-methylglutaryl-CoA
Step 1 of 1: hydroxymethylglutaryl-CoA lyase (EC 4.1.3.4). Genes: HMGCLL1 (A0A8C4Z6B3), ENSGMOG00000018997.2 (A0A8C4ZT98)
  (3S)-3-hydroxy-3-methylglutaryl-CoA = acetoacetate + acetyl-CoA [RHEA:24404]
